Organism: Brockia lithotrophica. Proteins placed by automatic annotation (unreviewed entries).

Sub-pathway: L-leucine from 3-methyl-2-oxobutanoate
Step 1 of 4: 2-isopropylmalate synthase (EC 2.3.3.13). Genes: leuA (C7438_0202, A0A660L9F5)
  3-methyl-2-oxobutanoate + acetyl-CoA + H2O = (2S)-2-isopropylmalate + CoA + H(+) [RHEA:21524]
Step 2 of 4: 3-isopropylmalate dehydratase (EC 4.2.1.33). Genes: leuD (C7438_0205, A0A660L3T6), leuC (C7438_0204, A0A660L5F6)
  (2R,3S)-3-isopropylmalate = (2S)-2-isopropylmalate [RHEA:32287]
Step 3 of 4: 3-isopropylmalate dehydrogenase (EC 1.1.1.85). Genes: leuB (C7438_0203, A0A660L5S7)
  (2R,3S)-3-isopropylmalate + NAD(+) = 4-methyl-2-oxopentanoate + CO2 + NADH [RHEA:32271]
Step 4 of 4: branched-chain-amino-acid transaminase (EC 2.6.1.42). Genes: ilvE (C7438_0197, A0A660L567)
  L-leucine + 2-oxoglutarate = 4-methyl-2-oxopentanoate + L-glutamate [RHEA:18321]
  L-isoleucine + 2-oxoglutarate = (S)-3-methyl-2-oxopentanoate + L-glutamate [RHEA:24801]
  L-valine + 2-oxoglutarate = 3-methyl-2-oxobutanoate + L-glutamate [RHEA:24813]

Pathway: L-leucine biosynthesis (amino-acid biosynthesis) in Brockia lithotrophica.
